MapMan bin: Protein modification > lipidation > glycophosphatidylinositol (GPI) anchor addition > GPI pre-assembly > mannosyltransferase-I complex
Species: Olea europaea
Database: MapMan bin assignment (PLAZA 5.0)
Identifier: 18.3.4.1.3
Parent bin: Protein modification > lipidation > glycophosphatidylinositol (GPI) anchor addition > GPI pre-assembly
Child terms with annotated genes: Protein modification > lipidation > glycophosphatidylinositol (GPI) anchor addition > GPI pre-assembly > mannosyltransferase-I complex > alpha-1,4-mannosyltransferase component PIG-M (1)

Protein modification > lipidation > glycophosphatidylinositol (GPI) anchor addition > GPI pre-assembly > mannosyltransferase-I complex > alpha-1,4-mannosyltransferase component PIG-M (1):
Oeu046543.3
